Pyridoxal 5'-phosphate biosynthesis

Organism: Cannabis sativa subsp. indica
Source: Plant Reactome R-CSK-1119594; GO: pyridoxal 5'-phosphate biosynthetic process (GO:0042823)

Inferred computationally, by protein orthology, from the curated rice pathway; names of forms and residue numbers follow that pathway's proteins.

Parent pathway: Cofactor biosyntheses

Steps (the source gives no order):

1. 1-deoxy-D-xylulose-5-phosphate synthase
Reaction: D-glyceraldehyde-3-phosphate + PYR => 1-deoxy-D-xylulose 5-phosphate + CO2
Takes place in: cytosol
Catalyst: PK26473.1, 1-deoxy-D-xylulose-5-phosphate synthase activity (EC 2.2.1.7)
Where:
  D-glyceraldehyde-3-phosphate = glyceraldehyde 3-phosphate
  PYR = pyruvate
Leads on, in another pathway, to: 2-C-methyl-D-erythritol-4-phosphate+NADP+->1-deoxy-D-xylulose 5-phosphate+NADPH (in Methylerythritol phosphate pathway)

2. pyridoxal 5'-phosphate synthase
Reaction: PDXP + O2 => H2O2 + PXLP
Takes place in: cytosol
Catalyst: pyridoxal 5'-phosphate synthase, pyridoxamine phosphate oxidase activity (EC 1.4.3.5)
Where:
  PDXP = pyridoxine 5'-phosphate
  PXLP = pyridoxal 5'-phosphate(2-)
  pyridoxal 5'-phosphate synthase = any of PK14394.1, PK24257.1, PK12772.1

Genes (4): PK12772.1, PK14394.1, PK24257.1, PK26473.1